Protoporphyrin-IX biosynthesis in Richelia intracellularis HH01

Class: Porphyrin-containing compound metabolism. Proteins placed by automatic annotation (unreviewed entries).

Sub-pathway: 5-aminolevulinate from L-glutamyl-tRNA(Glu)
Step 1 of 2: glutamyl-tRNA reductase (EC 1.2.1.70). Genes: hemA (RINTHH_21320, M1X0H9)
  (S)-4-amino-5-oxopentanoate + tRNA(Glu) + NADP(+) = L-glutamyl-tRNA(Glu) + NADPH + H(+) [RHEA:12344]
Step 2 of 2: glutamate-1-semialdehyde 2,1-aminomutase (EC 5.4.3.8). Genes: hemL (RINTHH_16000, M1X309)
  (S)-4-amino-5-oxopentanoate = 5-aminolevulinate [RHEA:14265]

Sub-pathway: coproporphyrinogen-III from 5-aminolevulinate
Step 1 of 4: porphobilinogen synthase (EC 4.2.1.24). Genes: RINTHH_15720 (M1WZN3)
  2 5-aminolevulinate = porphobilinogen + 2 H2O + H(+) [RHEA:24064]
Step 3 of 4: uroporphyrinogen-III synthase (EC 4.2.1.75). Genes: RINTHH_14220 (M1WZG6)
  hydroxymethylbilane = uroporphyrinogen III + H2O [RHEA:18965]
Step 4 of 4: uroporphyrinogen decarboxylase (EC 4.1.1.37). Genes: hemE (RINTHH_17460, M1X660)
  uroporphyrinogen III + 4 H(+) = coproporphyrinogen III + 4 CO2 [RHEA:19865]

Sub-pathway: protoporphyrinogen-IX from coproporphyrinogen-III (AdoMet route)
Step 1 of 1: coproporphyrinogen dehydrogenase (EC 1.3.98.3). Genes: RINTHH_12710 (M1X5K7)
  coproporphyrinogen III + 2 S-adenosyl-L-methionine = protoporphyrinogen IX + 2 5'-deoxyadenosine + 2 L-methionine + 2 CO2 [RHEA:15425]

Sub-pathway: protoporphyrinogen-IX from coproporphyrinogen-III (O2 route)
Step 1 of 1: coproporphyrinogen oxidase (EC 1.3.3.3). Genes: hemF (RINTHH_15590, M1WT10)
  coproporphyrinogen III + O2 + 2 H(+) = protoporphyrinogen IX + 2 CO2 + 2 H2O [RHEA:18257]

Sub-pathway: protoporphyrin-IX from protoporphyrinogen-IX
Step 1 of 1. Genes: RINTHH_20160 (M1X6I7)
  protoporphyrinogen IX + 3 A = protoporphyrin IX + 3 AH2 [RHEA:62000]
